One subsystem of EMBL GEMs Pseudosphingobacterium domesticum DSM 18733, a genome-scale metabolic model of Pseudosphingobacterium domesticum DSM 18733: 43 reactions and 33 genes.
The model file names no subsystems; reactions are grouped by the subsystem or pathway that their identifiers have in BiGG, VMH, KEGG or MetaCyc, so a group may be only a fragment of its pathway.

- Acetaldehyde [extracellular space] <=> Acetaldehyde [cytosol]. Acetaldehyde reversible transport, spontaneous (no gene).
- N-Acetylneuraminate [extracellular space] + H+ [extracellular space] => N-Acetylneuraminate [cytosol] + H+ [cytosol]. N-acetylneuraminate proton symport, encoded by WP_093317822.1.
- 2-Oxoglutarate [extracellular space] + H+ [extracellular space] <=> 2-Oxoglutarate [cytosol] + H+ [cytosol]. 2 oxoglutarate reversible transport via symport, encoded by WP_093330741.1 or WP_093331009.1.
- L-Alanine [extracellular space] + H+ [extracellular space] <=> L-Alanine [cytosol] + H+ [cytosol]. L alanine reversible transport via proton symport, encoded by WP_093323372.1.
- L-Arginine [extracellular space] + H+ [extracellular space] => L-Arginine [cytosol] + H+ [cytosol]. L arganine reversible transport via proton symport, encoded by WP_093327276.1.
- L-Aspartate [extracellular space] + 2 H+ [extracellular space] => L-Aspartate [cytosol] + 2 H+ [cytosol]. Aspartate transport via proton symport (2 H), encoded by WP_093326326.1.
- Benzoate [extracellular space] <=> Benzoate [cytosol]. Benzoate transport (diffusion), spontaneous (no gene).
- Choline [extracellular space] + H+ [extracellular space] <=> Choline [cytosol] + H+ [cytosol]. Choline transport via proton symport, encoded by WP_093316266.1.
- CO2 [extracellular space] <=> CO2 [cytosol]. CO2 transporter via diffusion, spontaneous (no gene).
- Deoxyadenosine [extracellular space] + H+ [extracellular space] => Deoxyadenosine [cytosol] + H+ [cytosol]. Deoxyadenosine transport in via proton symport, encoded by WP_093324205.1.
- Deoxycytidine [extracellular space] + H+ [extracellular space] => Deoxycytidine [cytosol] + H+ [cytosol]. Deoxycytidine transport in via proton symport, encoded by WP_093324205.1.
- Deoxyguanosine [extracellular space] + H+ [extracellular space] => Deoxyguanosine [cytosol] + H+ [cytosol]. Deoxyguanosine transport in via proton symport, encoded by WP_093324205.1.
- Deoxyinosine [extracellular space] + H+ [extracellular space] => Deoxyinosine [cytosol] + H+ [cytosol]. Deoxyinosine transport in via proton symport, encoded by WP_093324205.1.
- H+ [extracellular space] + D-Lactate [extracellular space] <=> H+ [cytosol] + D-Lactate [cytosol]. D lactate transport via proton symport, encoded by WP_093327725.1.
- Deoxyuridine [extracellular space] + H+ [extracellular space] => Deoxyuridine [cytosol] + H+ [cytosol]. Deoxyuridine transport in via proton symport, encoded by WP_093324205.1.
- L-Fucose [extracellular space] + H+ [extracellular space] <=> L-Fucose [cytosol] + H+ [cytosol]. L-fucose transport via proton symport, encoded by WP_093326563.1.
- Fumarate [extracellular space] + 2 H+ [extracellular space] => Fumarate [cytosol] + 2 H+ [cytosol]. Fumarate transport via proton symport (2 H), encoded by WP_093326326.1.
- D-Glucose [extracellular space] + H+ [extracellular space] => D-Glucose [cytosol] + H+ [cytosol]. D-glucose transport in via proton symport, encoded by WP_093322658.1.
- D-Glyceraldehyde [extracellular space] <=> D-Glyceraldehyde [cytosol]. Glyceraldehyde facilitated diffusion, encoded by WP_093324661.1 or WP_093326549.1.
- Glycolate [extracellular space] + H+ [extracellular space] <=> Glycolate [cytosol] + H+ [cytosol]. Glycolate transport via proton symport, reversible, encoded by WP_093327725.1.
- Glycerol [cytosol] <=> Glycerol [extracellular space]. Glycerol transport via channel, encoded by WP_093324661.1 or WP_093326549.1.
- Guanosine [extracellular space] + H+ [extracellular space] => Guanosine [cytosol] + H+ [cytosol]. Guanosine transport in via proton symport, encoded by WP_093324205.1.
- H2O [extracellular space] <=> H2O [cytosol]. H2O transport via diffusion, encoded by WP_093327430.1 (can also be spontaneous).
- Hydrogen sulfide [extracellular space] <=> Hydrogen sulfide [cytosol]. H2St, spontaneous (no gene).
- H+ [extracellular space] + L-Idonate [extracellular space] <=> H+ [cytosol] + L-Idonate [cytosol]. L-idonate transport via proton symport, reversible (EC 3.6.3), encoded by WP_093330592.1.
- H+ [extracellular space] + Potassium [extracellular space] => H+ [cytosol] + Potassium [cytosol]. Potassium reversible transport  via proton symport, encoded by WP_093329411.1 or WP_093332365.1.
- H+ [extracellular space] + Lactose [extracellular space] <=> H+ [cytosol] + Lactose [cytosol]. Lactose transport via proton symport, no gene assigned.
- H+ [extracellular space] + L-Lactate [extracellular space] <=> H+ [cytosol] + L-Lactate [cytosol]. L lactate reversible transport via proton symport, encoded by WP_093327725.1.
- 2 H+ [extracellular space] + L-Malate [extracellular space] => 2 H+ [cytosol] + L-Malate [cytosol]. Malate transport via proton symport (2 H), encoded by WP_093326326.1.
- Sodium [cytosol] + H+ [extracellular space] => H+ [cytosol] + Sodium [extracellular space]. Sodium proton antiporter  HNA is 11, encoded by WP_093317367.1 or WP_093324320.1 or WP_093324326.1 or WP_093324329.1 or WP_093324333.1 or WP_093324339.1 or WP_093324971.1 or WP_093330038.1.
- Ammonium [extracellular space] <=> Ammonium [cytosol]. Ammonia reversible transport, encoded by WP_093316256.1 or WP_093316261.1 (can also be spontaneous).
- Nitric oxide [extracellular space] <=> Nitric oxide [cytosol]. NO transport (diffusion), no gene assigned.
- O2 [extracellular space] <=> O2 [cytosol]. O2 transport  diffusion, spontaneous (no gene).
- H+ [extracellular space] + Phosphate [extracellular space] <=> H+ [cytosol] + Phosphate [cytosol]. Phosphate reversible transport via symport, encoded by WP_093326098.1.
- H+ [extracellular space] + (R)-Pantothenate [extracellular space] <=> H+ [cytosol] + (R)-Pantothenate [cytosol]. Pantothenate reversible transport via proton symport, encoded by WP_093327163.1.
- H+ [extracellular space] + L-Proline [extracellular space] <=> H+ [cytosol] + L-Proline [cytosol]. L proline reversible transport via proton symport, encoded by WP_093316569.1 or WP_093327163.1 or WP_093330741.1.
- Ornithine [cytosol] + Putrescine [extracellular space] <=> Putrescine [cytosol] + Ornithine [extracellular space]. Putrescine/ornithine antiporter, encoded by WP_093326958.1.
- Spermidine [cytosol] + H+ [extracellular space] => H+ [cytosol] + Spermidine [extracellular space]. Spermidine transport out via proton antiport, encoded by WP_093333130.1.
- 2 H+ [extracellular space] + Succinate [extracellular space] => 2 H+ [cytosol] + Succinate [cytosol]. Succinate transport via proton symport (2 H), encoded by WP_093326326.1.
- H+ [extracellular space] + Succinate [extracellular space] <=> H+ [cytosol] + Succinate [cytosol]. Succinate transport via proton symport, encoded by WP_093317699.1.
- Urea [extracellular space] <=> Urea [cytosol]. Urea transport via facilitate diffusion, encoded by WP_093324661.1 or WP_093326549.1.
- H+ [extracellular space] + Uridine [extracellular space] => H+ [cytosol] + Uridine [cytosol]. Uridine transport in via proton symport, encoded by WP_093324205.1.
- H+ [extracellular space] + Xanthosine [extracellular space] <=> H+ [cytosol] + Xanthosine [cytosol]. Xanthosine transport in via proton symport, encoded by WP_093324205.1.

Subsystem: Transport, extracellular